Reactions with no subsystem in Kluyveromyces marxianus (part 3 of 18)
Subsystem of ecModel_batch_improved (Yeast-Species-GEMs, ec_Kluyveromyces_marxianus_GEM), a genome-scale metabolic model of Kluyveromyces marxianus. It holds 3448 reactions and 616 genes.

reaction | equation | compartment | EC | gene rule | PMID
UDP-N-acetylglucosamine transferase subunit ALG14 (Asparagine-linked glycosylation protein 14) (reversible) (No1) | H+ [endoplasmic reticulum] + UDP [endoplasmic reticulum] + N,N'-Chitobiosyldiphosphodolichol [endoplasmic reticulum] + 0.00018519 prot_W0T9P8 [cytoplasm] + 0.00018519 prot_W0TCQ7 [cytoplasm] => UDP-N-acetyl-alpha-D-glucosamine [endoplasmic reticulum] + N-Acetyl-D-glucosaminyldiphosphodolichol [endoplasmic reticulum] | several | - | W0T9P8_KLUMD and W0TCQ7_KLUMD | -
UDP-N-acetylglucosamine transporter YEA4 | UDP-N-acetyl-alpha-D-glucosamine [endoplasmic reticulum] => UDP-N-acetyl-alpha-D-glucosamine [Golgi] | several | - | W0TCF6_KLUMD | -
UDP-N-acetylglucosamine transporter YEA4 (reversible) | UDP-N-acetyl-alpha-D-glucosamine [Golgi] => UDP-N-acetyl-alpha-D-glucosamine [endoplasmic reticulum] | several | - | W0TCF6_KLUMD | -
Phosphatidylinositol N-acetylglucosaminyltransferase subunit GPI19 (GPI-GlcNAc transferase complex subunit GPI19) (GPI-GnT subunit GPI19) (EC 2.4.1.198) (No1) | UDP-N-acetyl-alpha-D-glucosamine [endoplasmic reticulum] + 1-phosphatidyl-1D-myo-inositol [endoplasmic reticulum] + 5.848e-07 prot_W0T8H7 [cytoplasm] + 5.848e-07 prot_W0TAB5 [cytoplasm] + 5.848e-07 prot_W0TE79 [cytoplasm] + 5.848e-07 prot_W0TES4 [cytoplasm] + 5.848e-07 prot_W0TFN4 [cytoplasm] => H+ [endoplasmic reticulum] + UDP [endoplasmic reticulum] + G00143 [endoplasmic reticulum] | several | - | W0TES4_KLUMD and W0TE79_KLUMD and W0TFN4_KLUMD and W0T8H7_KLUMD and W0TAB5_KLUMD | -
Phosphatidylinositol N-acetylglucosaminyltransferase subunit GPI19 (GPI-GlcNAc transferase complex subunit GPI19) (GPI-GnT subunit GPI19) (EC 2.4.1.198) (reversible) (No1) | H+ [endoplasmic reticulum] + UDP [endoplasmic reticulum] + G00143 [endoplasmic reticulum] + 0.00018519 prot_W0T8H7 [cytoplasm] + 0.00018519 prot_W0TAB5 [cytoplasm] + 0.00018519 prot_W0TE79 [cytoplasm] + 0.00018519 prot_W0TES4 [cytoplasm] + 0.00018519 prot_W0TFN4 [cytoplasm] => UDP-N-acetyl-alpha-D-glucosamine [endoplasmic reticulum] + 1-phosphatidyl-1D-myo-inositol [endoplasmic reticulum] | several | - | W0TES4_KLUMD and W0TE79_KLUMD and W0TFN4_KLUMD and W0T8H7_KLUMD and W0TAB5_KLUMD | -
UDP-N-acetyl-alpha-D-glucosamine transport (reversible) | UDP-N-acetyl-alpha-D-glucosamine [Golgi] => UDP-N-acetyl-alpha-D-glucosamine [cytoplasm] | several | - | - | -
UDP-N-acetyl-alpha-D-glucosamine transport | UDP-N-acetyl-alpha-D-glucosamine [cytoplasm] => UDP-N-acetyl-alpha-D-glucosamine [Golgi] | several | - | - | -
UMP transport (reversible) | UMP [endoplasmic reticulum] => UMP [cytoplasm] | several | - | - | -
UMP transport (reversible) | UMP [cytoplasm] => UMP [extracellular] | several | - | - | -
UMP transport | UMP [extracellular] => UMP [cytoplasm] | several | - | - | -
UDPglucose:dolichyl-phosphate beta-D-glucosyltransferase | dolichyl phosphate + UDP-D-glucose => UDP + Dolichyl beta-D-glucosyl phosphate | endoplasmic reticulum | 2.4.1.117 | W0TGW9_KLUMD | -
UDPglucose:dolichyl-phosphate beta-D-glucosyltransferase (reversible) | UDP + Dolichyl beta-D-glucosyl phosphate => dolichyl phosphate + UDP-D-glucose | endoplasmic reticulum | 2.4.1.117 | W0TGW9_KLUMD | -
dolichol phosphate transport (reversible) | dolichyl phosphate [endoplasmic reticulum] => dolichyl phosphate [cytoplasm] | several | - | - | -
dolichol phosphate transport | dolichyl phosphate [cytoplasm] => dolichyl phosphate [endoplasmic reticulum] | several | - | - | -
Dolichyl-diphosphate phosphohydrolase (reversible) | dolichyl phosphate + phosphate => H2O + Dolichyl diphosphate | endoplasmic reticulum | 3.6.1.43 | W0TDH4_KLUMD | -
Dolichyl-diphosphate phosphohydrolase | H2O + Dolichyl diphosphate => dolichyl phosphate + phosphate | endoplasmic reticulum | 3.6.1.43 | W0TDH4_KLUMD | -
dolichyl beta-D-glucosyl phosphate:D-Glc-alpha-(1->3)-D-Glc-alpha-(1->3)-D-Man-alpha-(1->2)-D-Man-alpha-(1->2)-D-Man-alpha-(1->3)-[D-Man-alpha-(1->2)-D-Man-alpha-(1->3)-[D-Man-alpha-(1->2)-D-Man-alpha-(1->6)]-D-Man-alpha-(1->6)]-D-Man-beta-(1->4)-D-GlcNAc-beta-(1->4)-D-GlcNAc-diphosphodolichol alpha-1,2-glucosyltransferase (reversible) (No1) | dolichyl phosphate [endoplasmic reticulum] + H+ [endoplasmic reticulum] + G00008 [endoplasmic reticulum] + 5.848e-07 prot_W0TEY0 [cytoplasm] => Dolichyl beta-D-glucosyl phosphate [endoplasmic reticulum] + G10599 [endoplasmic reticulum] | several | - | W0TEY0_KLUMD | -
dolichyl beta-D-glucosyl phosphate:D-Glc-alpha-(1->3)-D-Glc-alpha-(1->3)-D-Man-alpha-(1->2)-D-Man-alpha-(1->2)-D-Man-alpha-(1->3)-[D-Man-alpha-(1->2)-D-Man-alpha-(1->3)-[D-Man-alpha-(1->2)-D-Man-alpha-(1->6)]-D-Man-alpha-(1->6)]-D-Man-beta-(1->4)-D-GlcNAc-beta-(1->4)-D-GlcNAc-diphosphodolichol alpha-1,2-glucosyltransferase (No1) | Dolichyl beta-D-glucosyl phosphate [endoplasmic reticulum] + G10599 [endoplasmic reticulum] + 5.848e-07 prot_W0TEY0 [cytoplasm] => dolichyl phosphate [endoplasmic reticulum] + H+ [endoplasmic reticulum] + G00008 [endoplasmic reticulum] | several | - | W0TEY0_KLUMD | -
Alpha-1,2-mannosyltransferase ALG9 (EC 2.4.1.259) (EC 2.4.1.261) (Asparagine-linked glycosylation protein 9) (Dol-P-Man:Man(6)GlcNAc(2)-PP-Dol alpha-1,2-mannosyltransferase) (Dol-P-Man:Man(8)GlcNAc(2)-PP-Dol alpha-1,2-mannosyltransferase) (reversible) (No1) | dolichyl phosphate [endoplasmic reticulum] + H+ [endoplasmic reticulum] + G10596 [endoplasmic reticulum] + 5.848e-07 prot_W0TDV8 [cytoplasm] => dolichyl D-mannosyl phosphate [endoplasmic reticulum] + G10595 [endoplasmic reticulum] | several | - | W0TDV8_KLUMD | -
Alpha-1,2-mannosyltransferase ALG9 (EC 2.4.1.259) (EC 2.4.1.261) (Asparagine-linked glycosylation protein 9) (Dol-P-Man:Man(6)GlcNAc(2)-PP-Dol alpha-1,2-mannosyltransferase) (Dol-P-Man:Man(8)GlcNAc(2)-PP-Dol alpha-1,2-mannosyltransferase) (No1) | dolichyl D-mannosyl phosphate [endoplasmic reticulum] + G10595 [endoplasmic reticulum] + 5.848e-07 prot_W0TDV8 [cytoplasm] => dolichyl phosphate [endoplasmic reticulum] + H+ [endoplasmic reticulum] + G10596 [endoplasmic reticulum] | several | - | W0TDV8_KLUMD | -
Alpha-1,2-mannosyltransferase ALG9 (EC 2.4.1.259) (EC 2.4.1.261) (Asparagine-linked glycosylation protein 9) (Dol-P-Man:Man(6)GlcNAc(2)-PP-Dol alpha-1,2-mannosyltransferase) (Dol-P-Man:Man(8)GlcNAc(2)-PP-Dol alpha-1,2-mannosyltransferase) (reversible) (No1) | dolichyl phosphate [endoplasmic reticulum] + G00007 [endoplasmic reticulum] + 5.848e-07 prot_W0TDV8 [cytoplasm] => dolichyl D-mannosyl phosphate [endoplasmic reticulum] + G10597 [endoplasmic reticulum] | several | - | W0TDV8_KLUMD | -
Alpha-1,2-mannosyltransferase ALG9 (EC 2.4.1.259) (EC 2.4.1.261) (Asparagine-linked glycosylation protein 9) (Dol-P-Man:Man(6)GlcNAc(2)-PP-Dol alpha-1,2-mannosyltransferase) (Dol-P-Man:Man(8)GlcNAc(2)-PP-Dol alpha-1,2-mannosyltransferase) (No1) | dolichyl D-mannosyl phosphate [endoplasmic reticulum] + G10597 [endoplasmic reticulum] + 5.848e-07 prot_W0TDV8 [cytoplasm] => dolichyl phosphate [endoplasmic reticulum] + G00007 [endoplasmic reticulum] | several | - | W0TDV8_KLUMD | -
Dol-P-Man:Man(7)GlcNAc(2)-PP-Dol alpha-1,6-mannosyltransferase (EC 2.4.1.260) (Asparagine-linked glycosylation protein 12) (Dolichyl-P-Man:Man(7)GlcNAc(2)-PP-dolichyl-alpha-1,6-mannosyltransferase) (Extracellular mutant protein 39) (Mannosyltransferase ALG12) (reversible) (No1) | dolichyl phosphate [endoplasmic reticulum] + G10597 [endoplasmic reticulum] + 5.848e-07 prot_W0TEI0 [cytoplasm] => dolichyl D-mannosyl phosphate [endoplasmic reticulum] + G10596 [endoplasmic reticulum] | several | - | W0TEI0_KLUMD | -
Dol-P-Man:Man(7)GlcNAc(2)-PP-Dol alpha-1,6-mannosyltransferase (EC 2.4.1.260) (Asparagine-linked glycosylation protein 12) (Dolichyl-P-Man:Man(7)GlcNAc(2)-PP-dolichyl-alpha-1,6-mannosyltransferase) (Extracellular mutant protein 39) (Mannosyltransferase ALG12) (No1) | dolichyl D-mannosyl phosphate [endoplasmic reticulum] + G10596 [endoplasmic reticulum] + 5.848e-07 prot_W0TEI0 [cytoplasm] => dolichyl phosphate [endoplasmic reticulum] + G10597 [endoplasmic reticulum] | several | - | W0TEI0_KLUMD | -
dolichyl beta-D-glucosyl phosphate:D-Man-alpha-(1->2)-D-Man-alpha-(1->2)-D-Man-alpha-(1->3)-[D-Man-alpha-(1->2)-D-Man-alpha-(1->3)-[D-Man-alpha-(1->2)-D-Man-alpha-(1->6)]-D-Man-alpha-(1->6)]-D-Man-beta-(1->4)-D-GlcNAc-beta-(1->4)-D-GlcNAc-diphosphodolichol alpha-1,3-glucosyltransferase (reversible) (No1) | dolichyl phosphate [endoplasmic reticulum] + H+ [endoplasmic reticulum] + G10598 [endoplasmic reticulum] + 5.848e-07 prot_W0TH19 [cytoplasm] => Dolichyl beta-D-glucosyl phosphate [endoplasmic reticulum] + G00007 [endoplasmic reticulum] | several | - | W0TH19_KLUMD | -
dolichyl beta-D-glucosyl phosphate:D-Man-alpha-(1->2)-D-Man-alpha-(1->2)-D-Man-alpha-(1->3)-[D-Man-alpha-(1->2)-D-Man-alpha-(1->3)-[D-Man-alpha-(1->2)-D-Man-alpha-(1->6)]-D-Man-alpha-(1->6)]-D-Man-beta-(1->4)-D-GlcNAc-beta-(1->4)-D-GlcNAc-diphosphodolichol alpha-1,3-glucosyltransferase (No1) | Dolichyl beta-D-glucosyl phosphate [endoplasmic reticulum] + G00007 [endoplasmic reticulum] + 5.848e-07 prot_W0TH19 [cytoplasm] => dolichyl phosphate [endoplasmic reticulum] + H+ [endoplasmic reticulum] + G10598 [endoplasmic reticulum] | several | - | W0TH19_KLUMD | -
dolichyl beta-D-glucosyl phosphate:D-Glc-alpha-(1->3)-D-Man-alpha-(1->2)-D-Man-alpha-(1->2)-D-Man-alpha-(1->3)-[D-Man-alpha-(1->2)-D-Man-alpha-(1->3)-[D-Man-alpha-(1->2)-D-Man-alpha-(1->6)]-D-Man-alpha-(1->6)]-D-Man-beta-(1->4)-D-GlcNAc-beta-(1->4)-D-GlcNAc-diphosphodolichol alpha-1,3-glucosyltransferase (reversible) (No1) | dolichyl phosphate [endoplasmic reticulum] + H+ [endoplasmic reticulum] + G10599 [endoplasmic reticulum] + 5.848e-07 prot_W0TBT7 [cytoplasm] => Dolichyl beta-D-glucosyl phosphate [endoplasmic reticulum] + G10598 [endoplasmic reticulum] | several | - | W0TBT7_KLUMD | -
dolichyl beta-D-glucosyl phosphate:D-Glc-alpha-(1->3)-D-Man-alpha-(1->2)-D-Man-alpha-(1->2)-D-Man-alpha-(1->3)-[D-Man-alpha-(1->2)-D-Man-alpha-(1->3)-[D-Man-alpha-(1->2)-D-Man-alpha-(1->6)]-D-Man-alpha-(1->6)]-D-Man-beta-(1->4)-D-GlcNAc-beta-(1->4)-D-GlcNAc-diphosphodolichol alpha-1,3-glucosyltransferase (No1) | Dolichyl beta-D-glucosyl phosphate [endoplasmic reticulum] + G10598 [endoplasmic reticulum] + 5.848e-07 prot_W0TBT7 [cytoplasm] => dolichyl phosphate [endoplasmic reticulum] + H+ [endoplasmic reticulum] + G10599 [endoplasmic reticulum] | several | - | W0TBT7_KLUMD | -
GPI mannosyltransferase 4 (EC 2.4.1.-) (GPI mannosyltransferase IV) (GPI-MT-IV) (reversible) (No1) | dolichyl phosphate [endoplasmic reticulum] + H+ [endoplasmic reticulum] + G00140 [endoplasmic reticulum] + 5.848e-07 prot_W0T536 [cytoplasm] => dolichyl D-mannosyl phosphate [endoplasmic reticulum] + G00149 [endoplasmic reticulum] | several | - | W0T536_KLUMD | -
GPI mannosyltransferase 4 (EC 2.4.1.-) (GPI mannosyltransferase IV) (GPI-MT-IV) (No1) | dolichyl D-mannosyl phosphate [endoplasmic reticulum] + G00149 [endoplasmic reticulum] + 5.848e-07 prot_W0T536 [cytoplasm] => dolichyl phosphate [endoplasmic reticulum] + H+ [endoplasmic reticulum] + G00140 [endoplasmic reticulum] | several | - | W0T536_KLUMD | -
Dolichyl-diphosphooligosaccharide--protein glycosyltransferase subunit STT3 (Oligosaccharyl transferase subunit STT3) (EC 2.4.99.18) | Protein asparagine + G00008 => H+ + Dolichyl diphosphate + G00009 | endoplasmic reticulum | 2.4.99.18 | W0T9E3_KLUMD | -
Dolichyl-diphosphooligosaccharide--protein glycosyltransferase subunit STT3 (Oligosaccharyl transferase subunit STT3) (EC 2.4.99.18) (reversible) | H+ + Dolichyl diphosphate + G00009 => Protein asparagine + G00008 | endoplasmic reticulum | 2.4.99.18 | W0T9E3_KLUMD | -
Mannosyl-oligosaccharide glucosidase (EC 3.2.1.106) (Processing A-glucosidase I) (Glucosidase I) | H2O + G00009 => G00171 + D-glucose | endoplasmic reticulum | 3.2.1.106 | W0T6S2_KLUMD | -
Glucosidase 2 subunit alpha (EC 3.2.1.84) (Alpha-glucosidase II subunit alpha) (Glucosidase II subunit alpha) (Reversal of TOR2 lethality protein 2) | H2O + G00171 => D-glucose + G00010 | endoplasmic reticulum | 3.2.1.84 | W0T5N2_KLUMD | -
Glucosidase 2 subunit alpha (EC 3.2.1.84) (Alpha-glucosidase II subunit alpha) (Glucosidase II subunit alpha) (Reversal of TOR2 lethality protein 2) (reversible) | D-glucose + G00010 => H2O + G00171 | endoplasmic reticulum | 3.2.1.84 | W0T5N2_KLUMD | -
Mannosyl-oligosaccharide glucosidase (EC 3.2.1.106) (Processing A-glucosidase I) (Glucosidase I) (reversible) | G00171 + D-glucose => H2O + G00009 | endoplasmic reticulum | 3.2.1.106 | W0T6S2_KLUMD | -
Glucosidase 2 subunit alpha (EC 3.2.1.84) (Alpha-glucosidase II subunit alpha) (Glucosidase II subunit alpha) (Reversal of TOR2 lethality protein 2) (reversible) | D-glucose + G00011 => H2O + G00010 | endoplasmic reticulum | 3.2.1.84 | W0T5N2_KLUMD | -
Glucosidase 2 subunit alpha (EC 3.2.1.84) (Alpha-glucosidase II subunit alpha) (Glucosidase II subunit alpha) (Reversal of TOR2 lethality protein 2) | H2O + G00010 => D-glucose + G00011 | endoplasmic reticulum | 3.2.1.84 | W0T5N2_KLUMD | -
Endoplasmic reticulum mannosyl-oligosaccharide 1,2-alpha-mannosidase (EC 3.2.1.113) (ER alpha-1,2-mannosidase) (Man(9)-alpha-mannosidase) (arm) | 4 H2O + G00011 => pmet_r_4271 | endoplasmic reticulum | - | W0TBX8_KLUMD or W0T9J2_KLUMD | -
Endoplasmic reticulum mannosyl-oligosaccharide 1,2-alpha-mannosidase (EC 3.2.1.113) (ER alpha-1,2-mannosidase) (Man(9)-alpha-mannosidase) (No1) | pmet_r_4271 [endoplasmic reticulum] + 1.0288e-10 prot_W0TBX8 [cytoplasm] => G00012 [endoplasmic reticulum] + 4 D-mannose [endoplasmic reticulum] | several | - | W0TBX8_KLUMD | -
Endoplasmic reticulum mannosyl-oligosaccharide 1,2-alpha-mannosidase (EC 3.2.1.113) (ER alpha-1,2-mannosidase) (Man(9)-alpha-mannosidase) (reversible) (arm) | G00012 + 4 D-mannose => pmet_r_4271_REV | endoplasmic reticulum | - | W0TBX8_KLUMD or W0T9J2_KLUMD | -
Endoplasmic reticulum mannosyl-oligosaccharide 1,2-alpha-mannosidase (EC 3.2.1.113) (ER alpha-1,2-mannosidase) (Man(9)-alpha-mannosidase) (reversible) (No1) | 1.0288e-10 prot_W0TBX8 [cytoplasm] + pmet_r_4271_REV [endoplasmic reticulum] => 4 H2O [endoplasmic reticulum] + G00011 [endoplasmic reticulum] | several | - | W0TBX8_KLUMD | -
alpha 1,2-mannosyloligosaccharide alpha-D-mannohydrolase (arm) | H2O + G00011 => pmet_r_4272 | endoplasmic reticulum | - | W0TBX8_KLUMD or W0T9J2_KLUMD | -
alpha 1,2-mannosyloligosaccharide alpha-D-mannohydrolase (No1) | 1.0288e-10 prot_W0TBX8 [cytoplasm] + pmet_r_4272 [endoplasmic reticulum] => G10694 [endoplasmic reticulum] + D-mannose [endoplasmic reticulum] | several | - | W0TBX8_KLUMD | -
Initiation-specific alpha-1,6-mannosyltransferase (EC 2.4.1.232) (Outer chain elongation protein 1) | GDP-alpha-D-mannose + G10694 => H+ + GDP + G01813 | endoplasmic reticulum | 2.4.1.232 | W0TBZ1_KLUMD | -
Initiation-specific alpha-1,6-mannosyltransferase (EC 2.4.1.232) (Outer chain elongation protein 1) (reversible) | H+ + GDP + G01813 => GDP-alpha-D-mannose + G10694 | endoplasmic reticulum | 2.4.1.232 | W0TBZ1_KLUMD | -
Alpha-1,3/1,6-mannosyltransferase ALG2 (EC 2.4.1.132) (EC 2.4.1.257) (Asparagine-linked glycosylation protein 2) (GDP-Man:Man(1)GlcNAc(2)-PP-Dol alpha-1,3-mannosyltransferase) (GDP-Man:Man(1)GlcNAc(2)-PP-dolichol mannosyltransferase) (GDP-Man:Man(2)GlcNAc(2)-PP-Dol alpha-1,6-mannosyltransferase) | GDP-alpha-D-mannose + G00003 => H+ + GDP + G00004 | endoplasmic reticulum | 2.4.1.132, 2.4.1.257 | W0TC06_KLUMD | -
GDP-D-mannose:D-Man-alpha-(1->3)-D-Man-beta-(1->4)-D-GlcNAc-beta-(1->4)-D-GlcNAc-diphosphodolichol alpha-6-mannosyltransferase | GDP-alpha-D-mannose + G00004 => H+ + GDP + G00005 | endoplasmic reticulum | 2.4.1.132, 2.4.1.257 | W0TC06_KLUMD | -
GDP-mannose:glycolipid 1,2-alpha-D-mannosyltransferase | 2 GDP-alpha-D-mannose + G00005 => 2 H+ + 2 GDP + G10526 | endoplasmic reticulum | 2.4.1.131 | W0THC8_KLUMD | -
GDP-mannose:glycolipid 1,2-alpha-D-mannosyltransferase | 2 GDP-alpha-D-mannose + G10526 => 2 H+ + 2 GDP + G00006 | endoplasmic reticulum | 2.4.1.131 | W0THC8_KLUMD | -
GDP-mannose:glycolipid 1,2-alpha-D-mannosyltransferase (reversible) | 2 H+ + 2 GDP + G00006 => 2 GDP-alpha-D-mannose + G10526 | endoplasmic reticulum | 2.4.1.131 | W0THC8_KLUMD | -
GDP-mannose:glycolipid 1,2-alpha-D-mannosyltransferase (reversible) | 2 H+ + 2 GDP + G10526 => 2 GDP-alpha-D-mannose + G00005 | endoplasmic reticulum | 2.4.1.131 | W0THC8_KLUMD | -
GDP-D-mannose:D-Man-alpha-(1->3)-D-Man-beta-(1->4)-D-GlcNAc-beta-(1->4)-D-GlcNAc-diphosphodolichol alpha-6-mannosyltransferase (reversible) | H+ + GDP + G00005 => GDP-alpha-D-mannose + G00004 | endoplasmic reticulum | 2.4.1.132, 2.4.1.257 | W0TC06_KLUMD | -
Alpha-1,3/1,6-mannosyltransferase ALG2 (EC 2.4.1.132) (EC 2.4.1.257) (Asparagine-linked glycosylation protein 2) (GDP-Man:Man(1)GlcNAc(2)-PP-Dol alpha-1,3-mannosyltransferase) (GDP-Man:Man(1)GlcNAc(2)-PP-dolichol mannosyltransferase) (GDP-Man:Man(2)GlcNAc(2)-PP-Dol alpha-1,6-mannosyltransferase) (reversible) | H+ + GDP + G00004 => GDP-alpha-D-mannose + G00003 | endoplasmic reticulum | 2.4.1.132, 2.4.1.257 | W0TC06_KLUMD | -
alpha 1,2-mannosyloligosaccharide alpha-D-mannohydrolase (reversible) (arm) | G10694 + D-mannose => pmet_r_4272_REV | endoplasmic reticulum | - | W0TBX8_KLUMD or W0T9J2_KLUMD | -
alpha 1,2-mannosyloligosaccharide alpha-D-mannohydrolase (reversible) (No1) | 1.0288e-10 prot_W0TBX8 [cytoplasm] + pmet_r_4272_REV [endoplasmic reticulum] => H2O [endoplasmic reticulum] + G00011 [endoplasmic reticulum] | several | - | W0TBX8_KLUMD | -
alpha 1,2-mannosyloligosaccharide alpha-D-mannohydrolase (reversible) (No2) | 1.0288e-10 prot_W0T9J2 [cytoplasm] + pmet_r_4272_REV [endoplasmic reticulum] => H2O [endoplasmic reticulum] + G00011 [endoplasmic reticulum] | several | - | W0T9J2_KLUMD | -
alpha 1,2-mannosyloligosaccharide alpha-D-mannohydrolase (No2) | 1.0288e-10 prot_W0T9J2 [cytoplasm] + pmet_r_4272 [endoplasmic reticulum] => G10694 [endoplasmic reticulum] + D-mannose [endoplasmic reticulum] | several | - | W0T9J2_KLUMD | -
Endoplasmic reticulum mannosyl-oligosaccharide 1,2-alpha-mannosidase (EC 3.2.1.113) (ER alpha-1,2-mannosidase) (Man(9)-alpha-mannosidase) (reversible) (No2) | 1.0288e-10 prot_W0T9J2 [cytoplasm] + pmet_r_4271_REV [endoplasmic reticulum] => 4 H2O [endoplasmic reticulum] + G00011 [endoplasmic reticulum] | several | - | W0T9J2_KLUMD | -
Endoplasmic reticulum mannosyl-oligosaccharide 1,2-alpha-mannosidase (EC 3.2.1.113) (ER alpha-1,2-mannosidase) (Man(9)-alpha-mannosidase) (No2) | pmet_r_4271 [endoplasmic reticulum] + 1.0288e-10 prot_W0T9J2 [cytoplasm] => G00012 [endoplasmic reticulum] + 4 D-mannose [endoplasmic reticulum] | several | - | W0T9J2_KLUMD | -
UDP-D-glucose transport (reversible) | UDP-D-glucose [endoplasmic reticulum] => UDP-D-glucose [cytoplasm] | several | - | - | -
1,6-beta-glucan synthase | UDP-D-glucose [cytoplasm] => (1->6)-beta-D-glucan [cell envelope] + H+ [cytoplasm] + UDP [cytoplasm] | several | - | W0T5W7_KLUMD | -
carbohydrate pseudoreaction | 0.601692 (1->3)-beta-D-glucan [cell envelope] + 0.201036 (1->6)-beta-D-glucan [cell envelope] + 0.290522 glycogen [cytoplasm] + 0.571487 mannan [cytoplasm] + 0.111153 trehalose [cytoplasm] => carbohydrate [cytoplasm] | several | - | - | -
UDP-D-glucose transport | UDP-D-glucose [cytoplasm] => UDP-D-glucose [endoplasmic reticulum] | several | - | - | -
UDP-glucose:ergosterol glucosyltransferase (No1) | ergosterol + UDP-D-glucose + 5.848e-07 prot_W0T3U2 => ergosterol 3-beta-D-glucoside + H+ + UDP | cytoplasm | - | W0T3U2_KLUMD | -
nucleoside-diphosphatase (GDP), Golgi | GDP + H2O => GMP + H+ + phosphate | Golgi | 3.6.1.42 | W0T9T1_KLUMD | -
GDP-mannose antiport | GDP-alpha-D-mannose [cytoplasm] + GMP [Golgi] => GDP-alpha-D-mannose [Golgi] + GMP [cytoplasm] | several | - | W0TB00_KLUMD | -
GDP-alpha-D-mannose transport (reversible) | GDP-alpha-D-mannose [Golgi] => GDP-alpha-D-mannose [cytoplasm] | several | - | W0TB00_KLUMD | -
GDP-alpha-D-mannose transport | GDP-alpha-D-mannose [cytoplasm] => GDP-alpha-D-mannose [Golgi] | several | - | W0TB00_KLUMD | -
GMP transport via proton symport (reversible) | GMP [cytoplasm] + H+ [cytoplasm] => H+ [extracellular] + GMP [extracellular] | several | - | - | -
GMP transport via proton symport | H+ [extracellular] + GMP [extracellular] => GMP [cytoplasm] + H+ [cytoplasm] | several | - | - | -
thioredoxin | hydrogen peroxide + TRX1 => 2 H2O + TRX1 disulphide | nucleus | 1.11.1.15 | W0TE88_KLUMD and W0TCC1_KLUMD | -
spontaneous kynurenic acid to quinaldic acid | kynurenic acid => quinaldic acid | cytoplasm | - | - | -
spontaneous 2-amino-3-carboxymuconate-6-semialdehyde to quinolinate | 2-amino-3-carboxymuconate-6-semialdehyde => H2O + quinolinate | cytoplasm | - | - | -
quinolinate transport | quinolinate [cytoplasm] => quinolinate [mitochondrion] | several | - | - | -
quinolinate transport (reversible) | quinolinate [mitochondrion] => quinolinate [cytoplasm] | several | - | - | -
2-enoyl-CoA hydratase (3-hydroxydecanoyl-CoA) | H2O + trans-dec-2-enoyl-CoA => (R)-3-hydroxydecanoyl-CoA | peroxisome | 1.1.1.n12, 4.2.1.119 | W0TJE4_KLUMD | -
3-hydroxyacyl-CoA dehydrogenase (3-oxodecanoyl-CoA) | (R)-3-hydroxydecanoyl-CoA + NAD => 3-oxodecanoyl-CoA + H+ + NADH | peroxisome | 1.1.1.n12, 4.2.1.119 | W0TJE4_KLUMD | -
2-enoyl-CoA hydratase (3-hydroxydodecanoyl-CoA) | H2O + trans-dodec-2-enoyl-CoA => (R)-3-hydroxylauroyl-CoA | peroxisome | 1.1.1.n12, 4.2.1.119 | W0TJE4_KLUMD | -
3-hydroxyacyl-CoA dehydrogenase (3-oxododecanoyl-CoA) | (R)-3-hydroxylauroyl-CoA + NAD => 3-oxolauroyl-CoA + H+ + NADH | peroxisome | 1.1.1.n12, 4.2.1.119 | W0TJE4_KLUMD | -
2-enoyl-CoA hydratase (3-hydroxytetradecanoyl-CoA) | H2O + trans-tetradec-2-enoyl-CoA => (S)-3-hydroxytetradecanoyl-CoA | peroxisome | 1.1.1.n12, 4.2.1.119 | W0TJE4_KLUMD | -
3-hydroxyacyl-CoA dehydrogenase (3-oxotetradecanoyl-CoA) | (S)-3-hydroxytetradecanoyl-CoA + NAD => 3-oxotetradecanoyl-CoA + H+ + NADH | peroxisome | 1.1.1.n12, 4.2.1.119 | W0TJE4_KLUMD | -
2-enoyl-CoA hydratase (3-hydroxyhexadecanoyl-CoA) | H2O + hexadec-2-enoyl-CoA => (S)-3-hydroxypalmitoyl-CoA | peroxisome | 1.1.1.n12, 4.2.1.119 | W0TJE4_KLUMD | -
3-hydroxyacyl-CoA dehydrogenase (3-oxohexadecanoyl-CoA) | (S)-3-hydroxypalmitoyl-CoA + NAD => 3-oxopalmitoyl-CoA + H+ + NADH | peroxisome | 1.1.1.n12, 4.2.1.119 | W0TJE4_KLUMD | -
2-enoyl-CoA hydratase (3-hydroxyoctadecanoyl-CoA) | H2O + trans-octadec-2-enoyl-CoA => 3-hydroxyoctadecanoyl-CoA | peroxisome | 1.1.1.n12, 4.2.1.119 | W0TJE4_KLUMD | -
3-hydroxyacyl-CoA dehydrogenase (3-oxooctadecanoyl-CoA) | 3-hydroxyoctadecanoyl-CoA + NAD => 3-oxooctadecanoyl-CoA + H+ + NADH | peroxisome | 1.1.1.n12, 4.2.1.119 | W0TJE4_KLUMD | -
2-enoyl-CoA hydratase (3-hydroxyhexacosanoyl-CoA) | H2O + trans-hexacos-2-enoyl-CoA => (S)-3-hydroxyhexacosanoyl-CoA | peroxisome | 1.1.1.n12, 4.2.1.119 | W0TJE4_KLUMD | -
3-hydroxyacyl-CoA dehydrogenase (3-oxohexacosanoyl-CoA) | (S)-3-hydroxyhexacosanoyl-CoA + NAD => 3-oxohexacosanoyl-CoA + H+ + NADH | peroxisome | 1.1.1.n12, 4.2.1.119 | W0TJE4_KLUMD | -
2-enoyl-CoA hydratase (3-hydroxybutanoyl-CoA) | H2O + but-2-enoyl-CoA => (R)-3-hydroxybutanoyl-CoA | peroxisome | 1.1.1.n12, 4.2.1.119 | W0TJE4_KLUMD | -
3-hydroxyacyl-CoA dehydrogenase (3-oxobutanoyl-CoA) | NAD + (R)-3-hydroxybutanoyl-CoA => H+ + NADH + acetoacetyl-CoA | peroxisome | 1.1.1.n12, 4.2.1.119 | W0TJE4_KLUMD | -
2-enoyl-CoA hydratase (3-hydroxyhexanoyl-CoA) | H2O + trans-hex-2-enoyl-CoA => (R)-3-hydroxyhexanoyl-CoA | peroxisome | 1.1.1.n12, 4.2.1.119 | W0TJE4_KLUMD | -
3-hydroxyacyl-CoA dehydrogenase (3-oxohexanoyl-CoA) | NAD + (R)-3-hydroxyhexanoyl-CoA => H+ + NADH + 3-oxohexanoyl-CoA | peroxisome | 1.1.1.n12, 4.2.1.119 | W0TJE4_KLUMD | -
2-enoyl-CoA hydratase (3-hydroxyoctanoyl-CoA) | H2O + trans-oct-2-enoyl-CoA => (R)-3-hydroxyoctanoyl-CoA | peroxisome | 1.1.1.n12, 4.2.1.119 | W0TJE4_KLUMD | -
3-hydroxyacyl-CoA dehydrogenase (3-oxooctanoyl-CoA) | NAD + (R)-3-hydroxyoctanoyl-CoA => H+ + NADH + 3-oxooctanoyl-CoA | peroxisome | 1.1.1.n12, 4.2.1.119 | W0TJE4_KLUMD | -
2-enoyl-CoA hydratase (3-hydroxyicosanoyl-CoA) | H2O + trans-icos-2-enoyl-CoA => (R)-3-hydroxyicosanoyl-CoA | peroxisome | 1.1.1.n12, 4.2.1.119 | W0TJE4_KLUMD | -
3-hydroxyacyl-CoA dehydrogenase (3-oxoicosanoyl-CoA) | NAD + (R)-3-hydroxyicosanoyl-CoA => H+ + NADH + 3-oxoicosanoyl-CoA | peroxisome | 1.1.1.n12, 4.2.1.119 | W0TJE4_KLUMD | -
2-enoyl-CoA hydratase (3-hydroxydocosanoyl-CoA) | H2O + trans-docos-2-enoyl-CoA => (R)-3-hydroxydocosanoyl-CoA | peroxisome | 1.1.1.n12, 4.2.1.119 | W0TJE4_KLUMD | -
3-hydroxyacyl-CoA dehydrogenase (3-oxodocosanoyl-CoA) | NAD + (R)-3-hydroxydocosanoyl-CoA => H+ + NADH + 3-oxodocosanoyl-CoA | peroxisome | 1.1.1.n12, 4.2.1.119 | W0TJE4_KLUMD | -
2-enoyl-CoA hydratase (3-hydroxytetracosanoyl-CoA) | H2O + trans-tetracos-2-enoyl-CoA => (R)-3-hydroxytetracosanoyl-CoA | peroxisome | 1.1.1.n12, 4.2.1.119 | W0TJE4_KLUMD | -
3-hydroxyacyl-CoA dehydrogenase (3-oxotetracosanoyl-CoA) | NAD + (R)-3-hydroxytetracosanoyl-CoA => H+ + NADH + 3-oxotetracosanoyl-CoA | peroxisome | 1.1.1.n12, 4.2.1.119 | W0TJE4_KLUMD | -
2-enoyl-CoA hydratase (3-hydroxy-cis-hexadec-9-enoyl-CoA) | H2O + trans-2,cis-9-hexadecadienoyl-CoA => (R)-3-hydroxy-cis-hexadec-9-enoyl-CoA | peroxisome | 1.1.1.n12, 4.2.1.119 | W0TJE4_KLUMD | -
3-hydroxyacyl-CoA dehydrogenase (3-oxo-cis-hexadec-9-enoyl-CoA) | NAD + (R)-3-hydroxy-cis-hexadec-9-enoyl-CoA => H+ + NADH + 3-oxo-cis-hexadec-9-enoyl-CoA | peroxisome | 1.1.1.n12, 4.2.1.119 | W0TJE4_KLUMD | -
2-enoyl-CoA hydratase (3-hydroxy-cis-tetradec-7-enoyl-CoA) | H2O + trans-2,cis-7-tetradecadienoyl-CoA => (R)-3-hydroxy-cis-tetradec-7-enoyl-CoA | peroxisome | 1.1.1.n12, 4.2.1.119 | W0TJE4_KLUMD | -
3-hydroxyacyl-CoA dehydrogenase (3-oxo-cis-tetradec-7-enoyl-CoA) | NAD + (R)-3-hydroxy-cis-tetradec-7-enoyl-CoA => H+ + NADH + 3-oxo-cis-tetradec-7-enoyl-CoA | peroxisome | 1.1.1.n12, 4.2.1.119 | W0TJE4_KLUMD | -
2-enoyl-CoA hydratase (3-hydroxy-cis-dodec-5-enoyl-CoA) | H2O + trans-2,cis-5-dodecadienoyl-CoA => (R)-3-hydroxy-cis-dodec-5-enoyl-CoA | peroxisome | 1.1.1.n12, 4.2.1.119 | W0TJE4_KLUMD | -
3-hydroxyacyl-CoA dehydrogenase (3-oxo-cis-dodec-5-enoyl-CoA) | NAD + (R)-3-hydroxy-cis-dodec-5-enoyl-CoA => H+ + NADH + 3-oxo-cis-dodec-5-enoyl-CoA | peroxisome | 1.1.1.n12, 4.2.1.119 | W0TJE4_KLUMD | -
2-enoyl-CoA hydratase (3-hydroxy-cis-octadec-9-enoyl-CoA) | H2O + trans-2,cis-9-octadecadienoyl-CoA => (R)-3-hydroxy-cis-octadec-9-enoyl-CoA | peroxisome | 1.1.1.n12, 4.2.1.119 | W0TJE4_KLUMD | -
3-hydroxyacyl-CoA dehydrogenase (3-oxo-cis-octadec-9-enoyl-CoA) | NAD + (R)-3-hydroxy-cis-octadec-9-enoyl-CoA => H+ + NADH + 3-oxo-cis-octadec-9-enoyl-CoA | peroxisome | 1.1.1.n12, 4.2.1.119 | W0TJE4_KLUMD | -
2-enoyl-CoA hydratase (3-hydroxy-cis-hexadec-7-enoyl-CoA) | H2O + trans-2,cis-7-hexadecadienoyl-CoA => (R)-3-hydroxy-cis-hexadec-7-enoyl-CoA | peroxisome | 1.1.1.n12, 4.2.1.119 | W0TJE4_KLUMD | -
3-hydroxyacyl-CoA dehydrogenase (3-oxo-cis-hexadec-7-enoyl-CoA) | NAD + (R)-3-hydroxy-cis-hexadec-7-enoyl-CoA => H+ + NADH + 3-oxo-cis-hexadec-7-enoyl-CoA | peroxisome | 1.1.1.n12, 4.2.1.119 | W0TJE4_KLUMD | -
2-enoyl-CoA hydratase (3-hydroxy-cis-tetradec-5-enoyl-CoA) | H2O + trans-2,cis-5-tetradecadienoyl-CoA => (R)-3-hydroxy-cis-tetradec-5-enoyl-CoA | peroxisome | 1.1.1.n12, 4.2.1.119 | W0TJE4_KLUMD | -
3-hydroxyacyl-CoA dehydrogenase (3-oxo-cis-tetradec-5-enoyl-CoA) | NAD + (R)-3-hydroxy-cis-tetradec-5-enoyl-CoA => H+ + NADH + 3-oxo-cis-tetradec-5-enoyl-CoA | peroxisome | 1.1.1.n12, 4.2.1.119 | W0TJE4_KLUMD | -
delta(3,5)-delta(2,4)-dienoyl-CoA isomerase (trans-3,cis-5-dodecadienoyl-CoA) | trans-3,cis-5-dodecadienoyl-CoA => trans-2,trans-4-dodecadienoyl-CoA | peroxisome | 5.3.3.- | W0T4X0_KLUMD | -
delta(3,5)-delta(2,4)-dienoyl-CoA isomerase (trans-3,cis-5-tetradecadienoyl-CoA) | trans-3,cis-5-tetradecadienoyl-CoA => trans-2,trans-4-tetradecadienoyl-CoA | peroxisome | 5.3.3.- | W0T4X0_KLUMD | -
raffinose invertase | raffinose => D-fructose + melibiose | extracellular | 5.3.1.16 | W0T408_KLUMD | -
alpha-glucosidase (reversible) | D-fructose + D-glucose => H2O + turanose | extracellular | 3.2.1.20 | - | -
alpha-glucosidase | H2O + turanose => D-fructose + D-glucose | extracellular | 3.2.1.20 | - | -
taurcholate via ABC system | ATP [cytoplasm] + H2O [cytoplasm] + taurocholic acid [cytoplasm] => ADP [cytoplasm] + H+ [cytoplasm] + phosphate [cytoplasm] + taurocholic acid [vacuole] | several | - | W0T9U5_KLUMD or W0TK14_KLUMD or W0T4J7_KLUMD or W0TIS3_KLUMD | -
4-aminobutyrate transport | gamma-aminobutyrate [extracellular] + H+ [extracellular] => gamma-aminobutyrate [cytoplasm] + H+ [cytoplasm] | several | - | W0TGZ3_KLUMD or W0TGZ3_KLUMD or W0TD04_KLUMD or W0T6T5_KLUMD or W0TF18_KLUMD | -
5-aminolevulinate transport | 5-aminolevulinate [extracellular] + H+ [extracellular] => 5-aminolevulinate [cytoplasm] + H+ [cytoplasm] | several | - | W0TGZ3_KLUMD or W0TGZ3_KLUMD or W0TF18_KLUMD | -
5-aminolevulinate transport | 5-aminolevulinate [cytoplasm] => 5-aminolevulinate [mitochondrion] | several | - | - | -
5-aminolevulinate transport (reversible) | 5-aminolevulinate [mitochondrion] => 5-aminolevulinate [cytoplasm] | several | - | - | -
adenine transport | adenine [extracellular] + H+ [extracellular] => adenine [cytoplasm] + H+ [cytoplasm] | several | - | W0TET6_KLUMD or W0TI41_KLUMD or W0TI41_KLUMD or Kluyveromyces_marxianus@Seq_3981 or W0T7C5_KLUMD or Kluyveromyces_marxianus@Seq_4883 or W0TI41_KLUMD or W0TIR7_KLUMD or Kluyveromyces_marxianus@Seq_713 | -
adenine transport | adenine [cytoplasm] => adenine [mitochondrion] | several | - | - | -
adenine transport (reversible) | adenine [mitochondrion] => adenine [cytoplasm] | several | - | - | -
adenosine transport | adenosine [extracellular] + H+ [extracellular] => adenosine [cytoplasm] + H+ [cytoplasm] | several | - | W0TBQ2_KLUMD | -
ADP/ATP transporter | ADP [cytoplasm] + ATP [mitochondrion] => ADP [mitochondrion] + ATP [cytoplasm] | several | - | W0TEY4_KLUMD | -
ADP/ATP transporter | ADP [peroxisome] + ATP [cytoplasm] + H+ [peroxisome] => ADP [cytoplasm] + ATP [peroxisome] + H+ [cytoplasm] | several | - | W0TJ13_KLUMD | -
allantoate uniport | allantoate [extracellular] => allantoate [cytoplasm] | several | - | W0TEB3_KLUMD or W0T3S9_KLUMD | -
allantoin uniport | allantoin [extracellular] => allantoin [cytoplasm] | several | - | W0T645_KLUMD or W0TGK9_KLUMD | -
ammonia transport | ammonium [extracellular] => ammonium [cytoplasm] | several | - | W0T6L0_KLUMD or W0TER2_KLUMD or W0TAU9_KLUMD | -
AMP/ATP transporter | AMP [peroxisome] + ATP [cytoplasm] + H+ [peroxisome] => AMP [cytoplasm] + ATP [peroxisome] + H+ [cytoplasm] | several | - | W0TJ13_KLUMD | -
biotin uptake | biotin [extracellular] + H+ [extracellular] => biotin [cytoplasm] + H+ [cytoplasm] | several | - | W0TBC2_KLUMD or W0TDU9_KLUMD | -
coenzyme A transport | CoA [cytoplasm] => CoA [mitochondrion] | several | - | W0THM0_KLUMD | -
cytidine transport | cytidine [extracellular] + H+ [extracellular] => cytidine [cytoplasm] + H+ [cytoplasm] | several | - | W0TBQ2_KLUMD | -
cytosine transport | cytosine [extracellular] + H+ [extracellular] => cytosine [cytoplasm] + H+ [cytoplasm] | several | - | W0TET6_KLUMD or W0TI41_KLUMD or W0TI41_KLUMD or Kluyveromyces_marxianus@Seq_3981 or W0T7C5_KLUMD or Kluyveromyces_marxianus@Seq_4883 or W0TI41_KLUMD or W0TIR7_KLUMD or Kluyveromyces_marxianus@Seq_713 | -
fadH2 transport | FADH2 [mitochondrion] => FADH2 [cytoplasm] | several | - | W0TGB3_KLUMD | -
glutathione transport | glutathione [extracellular] => glutathione [cytoplasm] | several | - | W0TH74_KLUMD or W0T4D8_KLUMD or W0TH74_KLUMD | -
reduced glutathione via ABC system | ATP [cytoplasm] + glutathione [cytoplasm] + H2O [cytoplasm] => ADP [cytoplasm] + glutathione [vacuole] + H+ [cytoplasm] + phosphate [cytoplasm] | several | - | W0T9U5_KLUMD or W0TK14_KLUMD or W0T4J7_KLUMD or W0TIS3_KLUMD | -
glutathione transport (reversible) | glutathione [vacuole] => glutathione [cytoplasm] | several | - | W0T9U5_KLUMD or W0TK14_KLUMD or W0T4J7_KLUMD or W0TIS3_KLUMD | -
glutathione transport | glutathione [cytoplasm] => glutathione [vacuole] | several | - | W0T9U5_KLUMD or W0TK14_KLUMD or W0T4J7_KLUMD or W0TIS3_KLUMD | -
(5-glutamyl)-peptide:amino-acid 5-glutamyltransferase | glutathione + H2O => L-cysteinylglycine + L-glutamate | cytoplasm | 3.4.-.- | W0TCH2_KLUMD and W0T6X6_KLUMD | -
glutathione:dehydroascorbate oxidoreductase | 2 glutathione + dehydroascorbate => glutathione disulfide + ascorbate | cytoplasm | 2.5.1.18, 1.8.5.1 | W0T917_KLUMD | -
glutathione:dehydroascorbate oxidoreductase (reversible) | glutathione disulfide + ascorbate => 2 glutathione + dehydroascorbate | cytoplasm | 2.5.1.18, 1.8.5.1 | W0T917_KLUMD | -
glutathione transport | glutathione [cytoplasm] => glutathione [endoplasmic reticulum] | several | - | - | -
Glutathione S-transferase 1 (EC 2.5.1.18) (GST-I) | RX + glutathione => HX + R-S-glutathione | endoplasmic reticulum | 2.5.1.18 | W0TEW6_KLUMD or W0TEW6_KLUMD or Kluyveromyces_marxianus@Seq_67 or W0TEW6_KLUMD | -
Glutathione S-transferase 1 (EC 2.5.1.18) (GST-I) (reversible) | HX + R-S-glutathione => RX + glutathione | endoplasmic reticulum | 2.5.1.18 | W0TEW6_KLUMD or W0TEW6_KLUMD or Kluyveromyces_marxianus@Seq_67 or W0TEW6_KLUMD | -
glutathione transport (reversible) | glutathione [endoplasmic reticulum] => glutathione [cytoplasm] | several | - | - | -
Glutathione S-transferase 1 (EC 2.5.1.18) (GST-I) (arm) | glutathione + RX => pmet_r_4200 | cytoplasm | - | W0TAN7_KLUMD or W0T917_KLUMD | -
Glutathione S-transferase 1 (EC 2.5.1.18) (GST-I) (No1) | 3.6075e-05 prot_W0TAN7 + pmet_r_4200 => HX + R-S-glutathione | cytoplasm | - | W0TAN7_KLUMD | -
Glutathione S-transferase 1 (EC 2.5.1.18) (GST-I) (reversible) (arm) | HX + R-S-glutathione => pmet_r_4200_REV | cytoplasm | - | W0TAN7_KLUMD or W0T917_KLUMD | -
Glutathione S-transferase 1 (EC 2.5.1.18) (GST-I) (reversible) (No1) | 3.6075e-05 prot_W0TAN7 + pmet_r_4200_REV => glutathione + RX | cytoplasm | - | W0TAN7_KLUMD | -
Glutathione S-transferase 1 (EC 2.5.1.18) (GST-I) (reversible) (No2) | 3.6075e-05 prot_W0T917 + pmet_r_4200_REV => glutathione + RX | cytoplasm | - | W0T917_KLUMD | -
Glutathione S-transferase 1 (EC 2.5.1.18) (GST-I) (No2) | pmet_r_4200 + 3.6075e-05 prot_W0T917 => HX + R-S-glutathione | cytoplasm | - | W0T917_KLUMD | -
glycogen vacuolar 'transport' via autophagy | glycogen [cytoplasm] => glycogen [vacuole] | several | - | - | -
GTP/GDP translocase | GDP [mitochondrion] + GTP [cytoplasm] + H+ [cytoplasm] => GDP [cytoplasm] + GTP [mitochondrion] + H+ [mitochondrion] | several | - | W0T943_KLUMD | -
inositol transport | H+ [extracellular] + myo-inositol [extracellular] => H+ [cytoplasm] + myo-inositol [cytoplasm] | several | - | W0TK97_KLUMD | -
myo-inositol transport, cytoplasm-ER membrane | myo-inositol [cytoplasm] => myo-inositol [endoplasmic reticulum membrane] | several | - | - | -
myo-inositol transport, cytoplasm-ER membrane (reversible) | myo-inositol [endoplasmic reticulum membrane] => myo-inositol [cytoplasm] | several | - | - | -
myo-Inositol:oxygen oxidoreductase | myo-inositol + oxygen => H+ + H2O + D-glucuronate | cytoplasm | 1.13.99.1 | W0T623_KLUMD | -
iron (II) transport | iron(2+) [extracellular] => iron(2+) [cytoplasm] | several | - | W0TEI6_KLUMD or W0TGN5_KLUMD or W0TFS2_KLUMD | -
L-cystine transport | H+ [vacuole] + L-cystine [vacuole] => H+ [cytoplasm] + L-cystine [cytoplasm] | several | - | W0TAE3_KLUMD | -
L-lactate transport | (S)-lactate [extracellular] + H+ [extracellular] => (S)-lactate [cytoplasm] + H+ [cytoplasm] | several | - | W0TGY6_KLUMD or W0T7C2_KLUMD | -
N,N'-diformyldityrosine transport | N,N'-diformyldityrosine [cytoplasm] => N,N'-diformyldityrosine [extracellular] | several | - | W0T6J6_KLUMD | -
NAD transport | NAD [cytoplasm] => NAD [mitochondrion] | several | - | W0TCB2_KLUMD | -
NAD transport | dAMP [mitochondrion] + NAD [cytoplasm] => dAMP [cytoplasm] + NAD [mitochondrion] | several | - | W0TCB2_KLUMD | -
NAD transport | AMP [mitochondrion] + NAD [cytoplasm] => AMP [cytoplasm] + NAD [mitochondrion] | several | - | W0TCB2_KLUMD | -